# ABC transporters - Flaviflexus salsibiostraticola
KEGG pathway fsl02010
Organism: Flaviflexus salsibiostraticola (Prokaryotes > Bacteria > Actinomycetota > Flaviflexus)
The steps and any description are KEGG's general ones. This genome's genes are matched to them by orthology.
Class: Environmental Information Processing > Membrane transport

The ATP-binding cassette (ABC) transporters form one of the largest known protein families, and are widespread in bacteria, archaea, and eukaryotes. They couple ATP hydrolysis to active transport of a wide variety of substrates such as ions, sugars, lipids, sterols, peptides, proteins, and drugs. The structure of a prokaryotic ABC transporter usually consists of three components; typically two integral membrane proteins each having six transmembrane segments, two peripheral proteins that bind and hydrolyze ATP, and a periplasmic (or lipoprotein) substrate-binding protein. Many of the genes for the three components form operons as in fact observed in many bacterial and archaeal genomes. On the other hand, in a typical eukaryotic ABC transporter, the membrane spanning protein and the ATP-binding protein are fused, forming a multi-domain protein with the membrane-spanning domain (MSD) and the nucleotide-binding domain (NBD).

Interactions and regulation (reference wiring, genes placed by orthology):
* Key: -> activation, -| inhibition, => induced expression, =| repressed expression, --- binding, -+- dissociation, ..> indirect effect, -/- lost interaction, ... state change.
* Orthophosphate is linked to the complex of EJO69_06900 [pstB] + pstA + EJO69_06910 [pstC] + EJO69_06915 [pstS] (relation type not given)
* Lipopolysaccharide is linked to EJO69_11460 [wzm] (relation type not given)
* Thiamine is linked to the complex of EJO69_07660 [thiQ] + EJO69_07665 [thiP] + EJO69_07670 [thiB] (relation type not given)
* Molybdate is linked to the complex of EJO69_07435 [modC] + modB + EJO69_07445 [modA] (relation type not given)
* Maltose/Maltodextrin is linked to ugpC (relation type not given)
* Betaine/Choline/L-Proline is linked to the complex of EJO69_08710 [proV] + EJO69_08700 [proW]/EJO69_08705 [proW] + EJO69_08695 [proX] (relation type not given)
* Betaine/Choline/L-Proline is linked to the complex of EJO69_08315 [opuA] + EJO69_08320 [opuBD]/EJO69_08325 [opuBD] + EJO69_08330 [opuC] (relation type not given)
* Galactose oligosaccharide/Cyclomaltodextrin/Maltodextrin is linked to ugpC (relation type not given)
* Melibiose/Raffinose/Isomaltotriose is linked to the complex of ugpC + EJO69_11985 [msmG] + EJO69_11980 [msmF] + EJO69_11975 [msmE] (relation type not given)
* Mannitol/D-Sorbitol is linked to ugpC (relation type not given)
* D-Methionine is linked to the complex of EJO69_11925 [metN] + EJO69_11930 [metI] + EJO69_11935 [metQ] (relation type not given)
* Sucrose/Maltose/alpha,alpha-Trehalose is linked to the complex of EJO69_07730 [aglE] + ugpC + EJO69_07740 [aglG] + EJO69_07735 [aglF] (relation type not given)
* Glutathione is linked to the complex of EJO69_11255 [gsiD] + EJO69_11250 [gsiC] + EJO69_11245 [gsiB] (relation type not given)
* Cellobiose is linked to ugpC (relation type not given)
* alpha-1,5-L-Arabinobiose/alpha-1,5-L-Arabinotriose/alpha-1,5-L-Arabinotetraose is linked to ugpC (relation type not given)
* Chitobiose is linked to ugpC (relation type not given)
* Coelichelin/Fe-enterobactin is linked to the complex of EJO69_05100 [fagD] + EJO69_05095 [fepD] + EJO69_05085 [fepC] + EJO69_05090 [fepG] (relation type not given)
* D-Glucose/D-Mannose is linked to ugpC (relation type not given)
* Adenosine/Inosine/Uridine is linked to the complex of EJO69_04580 [bmpA] + EJO69_04565 [nupC] + EJO69_04575 [nupA] + EJO69_04570 [nupB] (relation type not given)
* Zinc cation is linked to the complex of EJO69_00615 [znuC] + EJO69_00610 [znuB] + EJO69_00620 [znuA] (relation type not given)
* AI-2/D-Ribose/D-Xylose is linked to the complex of EJO69_12000 [rbsA] + EJO69_12005 [rbsC]/EJO69_02210 [rbsC] + EJO69_02215 [rbsB]/EJO69_11995 [rbsB] (relation type not given)
* Biotin is linked to EJO69_04205 [bioY] (relation type not given)
* Biotin is linked to EJO69_04205 [bioY] (relation type not given)

Genes:
* EJO69_07445: molybdate-binding protein [K02020]
* modB (EJO69_07440): molybdate ABC transporter permease subunit [K02018]
* EJO69_07435: ATP-binding cassette domain-containing protein [K02017; EC 7.3.2.5]
* EJO69_07670: thiamine ABC transporter substrate-binding protein [K02064]
* EJO69_07665: iron ABC transporter permease [K02063]
* EJO69_07660: ABC transporter ATP-binding protein [K02062; EC 7.6.2.15]
* EJO69_08700: glycine betaine ABC transporter substrate-binding protein [K02001]
* EJO69_08695: glycine betaine ABC transporter substrate-binding protein [K02002]
* EJO69_08705: ABC transporter permease subunit [K02001]
* EJO69_08710: glycine betaine/L-proline ABC transporter ATP-binding protein [K02000; EC 7.6.2.9]
* EJO69_08330: ABC transporter substrate-binding protein [K05845]
* EJO69_08320: ABC transporter permease [K05846]
* EJO69_08325: ABC transporter permease [K05846]
* EJO69_08315: ATP-binding cassette domain-containing protein [K05847; EC 7.6.2.9]
* ugpC (EJO69_09500): sn-glycerol-3-phosphate ABC transporter ATP-binding protein UgpC [K10112; EC 7.5.2.-]
* EJO69_11975: extracellular solute-binding protein [K10117]
* EJO69_11980: sugar ABC transporter permease [K10118]
* EJO69_11985: carbohydrate ABC transporter permease [K10119]
* EJO69_07730: carbohydrate ABC transporter substrate-binding protein [K10232]
* EJO69_07735: ABC transporter permease subunit [K10233]
* EJO69_07740: carbohydrate ABC transporter permease [K10234]
* EJO69_04580: BMP family ABC transporter substrate-binding protein [K07335]
* EJO69_04570: ABC transporter permease [K23535]
* EJO69_04565: ABC transporter permease [K23536]
* EJO69_04575: ABC transporter ATP-binding protein [K23537]
* EJO69_02215: LacI family transcriptional regulator [K10439]
* EJO69_11995: sugar ABC transporter substrate-binding protein [K10439]
* EJO69_12005: ABC transporter permease [K10440]
* EJO69_02210: ABC transporter permease [K10440]
* EJO69_12000: sugar ABC transporter ATP-binding protein [K10441; EC 7.5.2.7]
* EJO69_02225: D-ribose pyranase [K06726; EC 5.4.99.62]
* EJO69_06915: phosphate ABC transporter substrate-binding protein PstS [K02040]
* EJO69_06910: ABC transporter permease subunit [K02037]
* pstA (EJO69_06905): phosphate ABC transporter permease PstA [K02038]
* EJO69_06900: phosphate ABC transporter ATP-binding protein [K02036; EC 7.3.2.1]
* EJO69_11935: ABC transporter substrate-binding protein [K02073]
* EJO69_11930: ABC transporter permease [K02072]
* EJO69_11925: ATP-binding cassette domain-containing protein [K02071]
* EJO69_11245: peptide transporter [K13889]
* EJO69_11250: ABC transporter permease [K13890]
* EJO69_11255: ABC transporter permease [K13891]
* EJO69_05100: iron-siderophore ABC transporter substrate-binding protein [K25286]
* EJO69_05095: iron ABC transporter permease [K23186]
* EJO69_05090: iron ABC transporter permease [K23187]
* EJO69_05085: ABC transporter ATP-binding protein [K23188; EC 7.2.2.17, 7.2.2.-]
* EJO69_00620: zinc ABC transporter substrate-binding protein [K09815]
* EJO69_00610: metal ABC transporter permease [K09816]
* EJO69_00615: ATP-binding cassette domain-containing protein [K09817; EC 7.2.2.20]
* EJO69_04205: biotin transporter BioY [K03523]
* EJO69_11460: ABC transporter permease [K09690]
* EJO69_04440: ABC transporter permease [K09811]
* ftsE (EJO69_04445): cell division ATP-binding protein FtsE [K09812]
* EJO69_00770: ABC transporter ATP-binding protein [K18887]
* EJO69_08755: ABC transporter ATP-binding protein [K18887]
* EJO69_00765: ABC transporter ATP-binding protein [K18888]
* EJO69_08750: ABC transporter ATP-binding protein [K18888]
* cydC (EJO69_04055): thiol reductant ABC exporter subunit CydC [K16012]
* cydD (EJO69_04050): thiol reductant ABC exporter subunit CydD [K16013]
